Organism: Marinomonas profundi. Proteins placed by automatic annotation (unreviewed entries).

Sub-pathway: D-ribose 5-phosphate from D-ribulose 5-phosphate (non-oxidative stage)
Step 1 of 1: ribose-5-phosphate isomerase (EC 5.3.1.6). Genes: rpiA (HGG82_13255, A0A847R942)
  aldehydo-D-ribose 5-phosphate = D-ribulose 5-phosphate [RHEA:14657]

Sub-pathway: D-glyceraldehyde 3-phosphate and beta-D-fructose 6-phosphate from D-ribose 5-phosphate and D-xylulose 5-phosphate (non-oxidative stage)
Step 2 of 3: transaldolase (EC 2.2.1.2). Genes: tal (HGG82_13345, A0A847R3T3)
  D-sedoheptulose 7-phosphate + D-glyceraldehyde 3-phosphate = D-erythrose 4-phosphate + beta-D-fructose 6-phosphate [RHEA:17053]

Sub-pathway: D-ribulose 5-phosphate from D-glucose 6-phosphate (oxidative stage)
Step 1 of 3: glucose-6-phosphate dehydrogenase (NADP(+)) (EC 1.1.1.49); glucose-6-phosphate dehydrogenase [NAD(P)(+)] (EC 1.1.1.363). Genes: zwf (HGG82_08245, A0A847QWC9)
  D-glucose 6-phosphate + NADP(+) = 6-phospho-D-glucono-1,5-lactone + NADPH + H(+) [RHEA:15841]
Step 3 of 3: phosphogluconate dehydrogenase (NADP(+)-dependent, decarboxylating) (EC 1.1.1.44). Genes: gndA (HGG82_02425, A0A847R5Y7)
  6-phospho-D-gluconate + NADP(+) = D-ribulose 5-phosphate + CO2 + NADPH [RHEA:10116]

Pathway: pentose phosphate pathway (carbohydrate degradation) in Marinomonas profundi.
